Organism: Solanum pennellii
Source: PlantRegMap
Method: promoter scan with the factor's binding motif, no further support

Genes with the motif in their promoter (191):
Sopen00g006960, Sopen00g010190, Sopen00g011830, Sopen01g005160, Sopen01g005990, Sopen01g007340, Sopen01g009080, Sopen01g019480, Sopen01g021780, Sopen01g023290, Sopen01g026200, Sopen01g027500, Sopen01g027930, Sopen01g028100, Sopen01g029340, Sopen01g030900, Sopen01g031380, Sopen01g031410, Sopen01g033220, Sopen01g036490, Sopen01g040920, Sopen01g046240, Sopen01g046270, Sopen01g047340, Sopen01g049060,
Sopen01g049240, Sopen01g050040, Sopen01g051120, Sopen01g051560, Sopen01g053510, Sopen02g003630, Sopen02g004520, Sopen02g010480, Sopen02g011650, Sopen02g012210, Sopen02g012460, Sopen02g012830, Sopen02g012950, Sopen02g019420, Sopen02g026790, Sopen02g029820, Sopen02g032390, Sopen02g038970, Sopen03g005760, Sopen03g007160, Sopen03g009300, Sopen03g010250, Sopen03g010550, Sopen03g017710, Sopen03g019140,
Sopen03g019910, Sopen03g020520, Sopen03g025060, Sopen03g025830, Sopen03g029010, Sopen03g033770, Sopen03g036020, Sopen03g037830, Sopen03g038560, Sopen03g040350, Sopen04g003870, Sopen04g007990, Sopen04g008730, Sopen04g008800, Sopen04g010900, Sopen04g012240, Sopen04g013090, Sopen04g013780, Sopen04g014040, Sopen04g014710, Sopen04g015560, Sopen04g017600, Sopen04g021160, Sopen04g023930, Sopen04g029910,
Sopen04g030420, Sopen04g031120, Sopen04g031270, Sopen04g032270, Sopen04g033400, Sopen04g033930, Sopen05g002480, Sopen05g006520, Sopen05g007660, Sopen05g024190, Sopen05g024820, Sopen05g030120, Sopen05g033640, Sopen06g007510, Sopen06g008860, Sopen06g012710, Sopen06g016980, Sopen06g017110, Sopen06g019260, Sopen06g019310, Sopen06g023950, Sopen06g024240, Sopen06g026970, Sopen06g027050, Sopen06g029880,
Sopen06g032290, Sopen07g001490, Sopen07g001540, Sopen07g001550, Sopen07g003720, Sopen07g008080, Sopen07g011540, Sopen07g014950, Sopen07g017210, Sopen07g018360, Sopen07g018850, Sopen07g019250, Sopen07g022380, Sopen07g022470, Sopen07g027880, Sopen07g029900, Sopen07g031660, Sopen07g033810, Sopen07g034630, Sopen08g005350, Sopen08g008020, Sopen08g009430, Sopen08g013990, Sopen08g014300, Sopen08g014830,
Sopen08g018680, Sopen08g018850, Sopen08g019500, Sopen08g019810, Sopen08g020380, Sopen08g025510, Sopen08g028720, Sopen09g002290, Sopen09g004250, Sopen09g010010, Sopen09g010970, Sopen09g012450, Sopen09g012750, Sopen09g012960, Sopen09g013130, Sopen09g016850, Sopen09g016880, Sopen09g022790, Sopen09g023160, Sopen09g024350, Sopen09g029250, Sopen09g030760, Sopen09g030980, Sopen09g033220, Sopen09g034010,
Sopen09g034980, Sopen09g035450, Sopen10g004840, Sopen10g006220, Sopen10g008210, Sopen10g008540, Sopen10g009160, Sopen10g009220, Sopen10g010780, Sopen10g017200, Sopen10g017560, Sopen10g023330, Sopen10g026270, Sopen10g028580, Sopen10g034960, Sopen11g011080, Sopen11g012210, Sopen11g013090, Sopen11g014950, Sopen11g015060, Sopen11g016040, Sopen11g018050, Sopen11g018060, Sopen11g022110, Sopen11g022340,
Sopen11g022810, Sopen11g023620, Sopen11g023750, Sopen11g025480, Sopen11g025750, Sopen11g029600, Sopen11g029690, Sopen12g003640, Sopen12g003680, Sopen12g004940, Sopen12g010870, Sopen12g013420, Sopen12g023020, Sopen12g024760, Sopen12g025270, Sopen12g034610

Regulon: Sopen05g009290 targets
